Glutamate metabolism in Desulfotomaculum copahuensis LMa1
Subsystem of EMBL GEMs Desulfotomaculum copahuensis LMa1, a genome-scale metabolic model of Desulfotomaculum copahuensis LMa1. It holds 5 reactions and 11 genes.
The model file names no subsystems; reactions are grouped by the subsystem or pathway that their identifiers have in BiGG, VMH, KEGG or MetaCyc, so a group may be only a fragment of its pathway.

1. Glutamine synthetase, EC 6.3.1.2
   ATP + L-Glutamate + Ammonium -> ADP + L-Glutamine + H+ + Phosphate  (cytosol)
   Genes: WP_066670497.1

2. Glutamate synthase  NADH2, EC 1.4.1.14
   2-Oxoglutarate + L-Glutamine + H+ + NADH -> 2 L-Glutamate + NAD+  (cytosol)
   Genes: WP_066669713.1 and WP_066670458.1 and WP_066670460.1 and WP_066670494.1 and WP_078060690.1

3. Glutamate Decarboxylase, EC 4.1.1.15
   L-Glutamate + H+ -> 4-Aminobutanoate + CO2  (cytosol)
   Genes: WP_066666536.1 or WP_066667618.1 or WP_066671744.1

4. Glutamate dehydrogenase  NAD, EC 1.4.1.4
   L-Glutamate + H2O + NAD+ -> 2-Oxoglutarate + H+ + NADH + Ammonium  (cytosol)
   Genes: WP_066666323.1

5. Glutamate synthase (NADPH), EC 1.4.1.13
   2-Oxoglutarate + L-Glutamine + H+ + NADPH -> 2 L-Glutamate + NADP+  (cytosol)
   Genes: WP_066670460.1 and WP_066671592.1

Genes: WP_066670497.1, WP_066666536.1, WP_066667618.1, WP_066671744.1, WP_066666323.1, WP_066669713.1, WP_066670458.1, WP_066670460.1, WP_066670494.1, WP_078060690.1, WP_066671592.1